Vesicle trafficking > post-Golgi trafficking > vesicle tethering > HOPS/CORVET tethering complexes
Oryza sativa ssp. japonica, MapMan bin assignment (PLAZA 5.0)

Identifier: 22.3.4.9
Parent bin: Vesicle trafficking > post-Golgi trafficking > vesicle tethering
Child terms with annotated genes: Vesicle trafficking > post-Golgi trafficking > vesicle tethering > HOPS/CORVET tethering complexes > component VPS11 (1); Vesicle trafficking > post-Golgi trafficking > vesicle tethering > HOPS/CORVET tethering complexes > component VPS16/VCL1 (1); Vesicle trafficking > post-Golgi trafficking > vesicle tethering > HOPS/CORVET tethering complexes > component VPS18 (1); Vesicle trafficking > post-Golgi trafficking > vesicle tethering > HOPS/CORVET tethering complexes > component VPS33 (1); Vesicle trafficking > post-Golgi trafficking > vesicle tethering > HOPS/CORVET tethering complexes > HOPS-specific component VPS39 (1); Vesicle trafficking > post-Golgi trafficking > vesicle tethering > HOPS/CORVET tethering complexes > HOPS-specific component VPS41/VAM2 (1); Vesicle trafficking > post-Golgi trafficking > vesicle tethering > HOPS/CORVET tethering complexes > CORVET-specific component VPS3 (1); Vesicle trafficking > post-Golgi trafficking > vesicle tethering > HOPS/CORVET tethering complexes > CORVET-specific component VPS8 (1)

Vesicle trafficking > post-Golgi trafficking > vesicle tethering > HOPS/CORVET tethering complexes > component VPS11 (1):
LOC4335642

Vesicle trafficking > post-Golgi trafficking > vesicle tethering > HOPS/CORVET tethering complexes > component VPS16/VCL1 (1):
- LOC4326864 (protein VACUOLELESS1)

Vesicle trafficking > post-Golgi trafficking > vesicle tethering > HOPS/CORVET tethering complexes > component VPS18 (1):
- LOC4344807 (vacuolar sorting protein 18)

Vesicle trafficking > post-Golgi trafficking > vesicle tethering > HOPS/CORVET tethering complexes > component VPS33 (1):
LOC4335201

Vesicle trafficking > post-Golgi trafficking > vesicle tethering > HOPS/CORVET tethering complexes > HOPS-specific component VPS39 (1):
LOC4333909

Vesicle trafficking > post-Golgi trafficking > vesicle tethering > HOPS/CORVET tethering complexes > HOPS-specific component VPS41/VAM2 (1):
LOC4335134

Vesicle trafficking > post-Golgi trafficking > vesicle tethering > HOPS/CORVET tethering complexes > CORVET-specific component VPS3 (1):
LOC4337547

Vesicle trafficking > post-Golgi trafficking > vesicle tethering > HOPS/CORVET tethering complexes > CORVET-specific component VPS8 (1):
LOC4328144
